Pathway: Monobactam biosynthesis - Anaerocellum danielii
KEGG pathway cdan00261
Organism: Anaerocellum danielii (Prokaryotes > Bacteria > other Bacillota > Anaerocellum)
The steps and any description are KEGG's general ones. This genome's genes are matched to them by orthology.
Class: Metabolism > Biosynthesis of other secondary metabolites

Reactions
* L-Aspartate => 4-Phospho-L-aspartate. ATP + L-Aspartate <=> ADP + 4-Phospho-L-aspartate (R00480, EC 2.7.2.4). Catalysed by aspartate kinase: SOJ16_001960.
* Sulfate => Adenylyl sulfate. ATP + Sulfate <=> Diphosphate + Adenylyl sulfate (R00529, EC 2.7.7.4). Catalysed by sulfate adenylyltransferase subunit 1: SOJ16_001144; sulfate adenylyltransferase subunit 2: cysD (SOJ16_001143).
* Pyruvate + L-Aspartate 4-semialdehyde => (2S,4S)-4-Hydroxy-2,3,4,5-tetrahydrodipicolinate. L-Aspartate 4-semialdehyde + Pyruvate <=> (2S,4S)-4-Hydroxy-2,3,4,5-tetrahydrodipicolinate + H2O (R10147, EC 4.3.3.7). Catalysed by 4-hydroxy-tetrahydrodipicolinate synthase: dapA (SOJ16_001081).
* (2S,4S)-4-Hydroxy-2,3,4,5-tetrahydrodipicolinate => 2,3,4,5-Tetrahydrodipicolinate. 2,3,4,5-Tetrahydrodipicolinate + NAD+ + H2O <=> (2S,4S)-4-Hydroxy-2,3,4,5-tetrahydrodipicolinate + NADH + H+ (R04198, EC 1.17.1.8). Catalysed by 4-hydroxy-tetrahydrodipicolinate reductase: dapB (SOJ16_001080).
* (2S,4S)-4-Hydroxy-2,3,4,5-tetrahydrodipicolinate => 2,3,4,5-Tetrahydrodipicolinate. 2,3,4,5-Tetrahydrodipicolinate + NADP+ + H2O <=> (2S,4S)-4-Hydroxy-2,3,4,5-tetrahydrodipicolinate + NADPH + H+ (R04199, EC 1.17.1.8). Catalysed by 4-hydroxy-tetrahydrodipicolinate reductase: dapB.

Other genes on the map
* SOJ16_001082: aspartate-semialdehyde dehydrogenase [K00133; EC 1.2.1.11]
